Galactose metabolism in Acidihalobacter aeolianus

Class: Carbohydrate metabolism. Proteins placed by automatic annotation (unreviewed entries).

Member: UDP-glucose 4-epimerase (EC 5.1.3.2). Genes: BJI67_07020 (A0A1D8K798)
  UDP-alpha-D-glucose = UDP-alpha-D-galactose [RHEA:22168]
